Glycerol degradation via glycerol kinase pathway in Saltatorellus ferox

Class: Polyol metabolism. Proteins placed by automatic annotation (unreviewed entries).

Sub-pathway: sn-glycerol 3-phosphate from glycerol
Step 1 of 1: glycerol kinase (EC 2.7.1.30). Genes: glpK (Poly30_03680, A0A518ELA7)
  glycerol + ATP = sn-glycerol 3-phosphate + ADP + H(+) [RHEA:21644]
